Pyruvate oxidation in Candidatus Nanohalobia archaeon BNXNv

Genome GCA_029232205.1 (Other_Archaea); 3 of 10 orthologous groups present.

- AcoB, Pyruvate/2-oxoglutarate/acetoin dehydrogenase complex, dehydrogenase (E1) component, beta subunit (COG0022; EC 1.2.4.1): HBNXNv_0050 (WEL22911.1, 322 aa)
  N(6)-[(R)-lipoyl]-L-lysyl-[protein] + pyruvate + H(+) = N(6)-[(R)-S(8)-acetyldihydrolipoyl]-L-lysyl-[protein] + CO2
- AceF, Pyruvate/2-oxoglutarate dehydrogenase complex, dihydrolipoamide acyltransferase (E2) component (COG0508; EC 2.3.1.12): HBNXNv_0049 (WEL22910.1, 418 aa)
  N(6)-[(R)-dihydrolipoyl]-L-lysyl-[protein] + acetyl-CoA = N(6)-[(R)-S(8)-acetyldihydrolipoyl]-L-lysyl-[protein] + CoA
- AcoA, TPP-dependent pyruvate or acetoin dehydrogenase subunit alpha (COG1071; EC 1.2.4.1): HBNXNv_0051 (WEL22912.1, 336 aa)
  N(6)-[(R)-lipoyl]-L-lysyl-[protein] + pyruvate + H(+) = N(6)-[(R)-S(8)-acetyldihydrolipoyl]-L-lysyl-[protein] + CO2
Not found in this genome: PorA (COG0674), PorB (COG1013), PorG (COG1014), PorD (COG1144), PflD (COG1882), AceE (COG2609), PDC1 (COG3961)
